# Oxidative phosphorylation - Baekduia soli
KEGG pathway bsol00190
Organism: Baekduia soli (Prokaryotes > Bacteria > Actinomycetota > Baekduia)
Projected from a reference pathway through KEGG orthologs, so not all of it need apply to this organism.
Class: Metabolism > Energy metabolism

[Reactions]
- Succinate + Quinone => Fumarate + Hydroquinone. Quinone + Succinate <=> Hydroquinone + Fumarate (R02164, EC 1.3.5.1). Catalysed by succinate dehydrogenase flavoprotein subunit: FSW04_07620; succinate dehydrogenase iron-sulfur subunit: FSW04_07615; succinate dehydrogenase cytochrome b subunit: FSW04_07610.
- Ubiquinone + NADH + H+ => Ubiquinol + NAD+. Ubiquinone + NADH + H+ + 4 H+ <=> Ubiquinol + NAD+ + 4 H+ (R11945, EC 7.1.1.2). Catalysed by NADH-quinone oxidoreductase subunit A: FSW04_06190; NADH-quinone oxidoreductase subunit B: FSW04_06185; NADH-quinone oxidoreductase subunit C: FSW04_06180; NADH-quinone oxidoreductase subunit D: FSW04_06175; NADH-quinone oxidoreductase subunit E: FSW04_06170; NADH-quinone oxidoreductase subunit F: FSW04_18125, nuoF (FSW04_06165); NADH-quinone oxidoreductase subunit G: nuoG (FSW04_06160); NADH-quinone oxidoreductase subunit H: nuoH (FSW04_06155); NADH-quinone oxidoreductase subunit I: nuoI (FSW04_06150); NADH-quinone oxidoreductase subunit J: FSW04_06145; NADH-quinone oxidoreductase subunit K: nuoK (FSW04_06140); NADH-quinone oxidoreductase subunit L: nuoL (FSW04_06135); NADH-quinone oxidoreductase subunit M: FSW04_06130; NADH-quinone oxidoreductase subunit N: FSW04_06125.

[Other genes on the map]
- FSW04_20030: NAD(P)/FAD-dependent oxidoreductase [K03885; EC 1.6.5.9]
- FSW04_03690: Rieske 2Fe-2S domain-containing protein [K03886; EC 7.1.1.8]
- FSW04_03685: cytochrome B6 [K03887; EC 7.1.1.8]
- FSW04_03680: c-type cytochrome [K03888; EC 7.1.1.8]
- FSW04_12025: ubiquinol-cytochrome c reductase iron-sulfur subunit [K03890; EC 7.1.1.8]
- FSW04_12030: ubiquinol-cytochrome c reductase cytochrome b subunit [K03891; EC 7.1.1.8]
- FSW04_12020: c-type cytochrome [K03889; EC 7.1.1.8]
- FSW04_21625: protoheme IX farnesyltransferase [K02257; EC 2.5.1.141]
- FSW04_12010: hypothetical protein [K02276; EC 7.1.1.9]
- FSW04_21660: heme-copper oxidase subunit III [K02276; EC 7.1.1.9]
- ctaD (FSW04_21620): cytochrome c oxidase subunit I [K02274; EC 7.1.1.9]
- ctaD (FSW04_21650): cytochrome c oxidase subunit I [K02274; EC 7.1.1.9]
- ctaD (FSW04_12260): cytochrome c oxidase subunit I [K02274; EC 7.1.1.9]
- ctaD (FSW04_12005): cytochrome c oxidase subunit I [K02274, K15408; EC 7.1.1.9, 7.1.1.9]
- coxB (FSW04_21615): cytochrome c oxidase subunit II [K02275; EC 7.1.1.9]
- coxB (FSW04_21645): cytochrome c oxidase subunit II [K02275; EC 7.1.1.9]
- FSW04_12000: c-type cytochrome [K02275; EC 7.1.1.9]
- coxB (FSW04_12255): cytochrome c oxidase subunit II [K02275; EC 7.1.1.9]
- FSW04_00625: hypothetical protein [K02259; EC 1.17.99.9]
- cydB (FSW04_21205): cytochrome d ubiquinol oxidase subunit II [K00426; EC 7.1.1.7]
- FSW04_09190: F0F1 ATP synthase subunit alpha [K02111; EC 7.1.2.2, 7.2.2.1]
- atpD (FSW04_09200): F0F1 ATP synthase subunit beta [K02112; EC 7.1.2.2, 7.2.2.1]
- atpH (FSW04_09185): ATP synthase F1 subunit delta [K02113]
- atpC (FSW04_09205): ATP synthase F1 subunit epsilon [K02114]
- atpB (FSW04_09170): F0F1 ATP synthase subunit A [K02108]
- atpF (FSW04_09180): F0F1 ATP synthase subunit B [K02109]
- atpE (FSW04_09175): ATP synthase F0 subunit C [K02110]
- FSW04_09985: putative manganese-dependent inorganic diphosphatase [K15986; EC 3.6.1.1]
- ppk1 (FSW04_09630): polyphosphate kinase 1 [K00937; EC 2.7.4.1]

[Modules complete in this genome]
- NADH:quinone oxidoreductase, prokaryotes (M00144)
- Cytochrome bc1 complex respiratory unit (M00151)
- Cytochrome c oxidase, prokaryotes (M00155)
